Organism: Helicobacter muridarum. Proteins placed by automatic annotation (unreviewed entries).

Sub-pathway: D-glycero-alpha-D-manno-heptose 7-phosphate and D-glycero-beta-D-manno-heptose 7-phosphate from sedoheptulose 7-phosphate
Step 1 of 1: D-sedoheptulose-7-phosphate isomerase (EC 5.3.1.28). Genes: gmhA (NCTC12714_00863, A0A377PUJ1)
  2 D-sedoheptulose 7-phosphate = D-glycero-alpha-D-manno-heptose 7-phosphate + D-glycero-beta-D-manno-heptose 7-phosphate [RHEA:27489]

Pathway: D-glycero-D-manno-heptose 7-phosphate biosynthesis (carbohydrate biosynthesis) in Helicobacter muridarum.
